SapurV1A.0118s0350 targets
Salix purpurea, PlantRegMap

Method: promoter motif matches that lie in conserved elements or pass the FunTFBS conservation filter

Targets with a functional binding site (FunTFBS) (24):
SapurV1A.0009s0950, SapurV1A.0022s0270, SapurV1A.0054s0380, SapurV1A.0066s0290, SapurV1A.0067s0620, SapurV1A.0118s0260, SapurV1A.0137s0090, SapurV1A.0202s0080, SapurV1A.0218s0240, SapurV1A.0221s0010, SapurV1A.0236s0470, SapurV1A.0279s0190, SapurV1A.0311s0230, SapurV1A.0352s0200, SapurV1A.0444s0280, SapurV1A.0463s0240, SapurV1A.0643s0130, SapurV1A.0677s0130, SapurV1A.0718s0080, SapurV1A.0887s0080, SapurV1A.0924s0160, SapurV1A.1144s0120, SapurV1A.1963s0010, SapurV1A.2115s0010

Targets with a motif in a conserved element (86):
SapurV1A.1248s0030, SapurV1A.0801s0090, SapurV1A.0532s0230, SapurV1A.2660s0020, SapurV1A.0476s0010, SapurV1A.0079s0520, SapurV1A.0220s0340, SapurV1A.0008s0570, SapurV1A.0105s0390, SapurV1A.0008s0910, SapurV1A.0087s0280, SapurV1A.0003s0520, SapurV1A.0684s0080, SapurV1A.0004s0100, SapurV1A.0033s0330, SapurV1A.0385s0070, SapurV1A.0043s0320, SapurV1A.0924s0050, SapurV1A.0022s0200, SapurV1A.3800s0010, SapurV1A.0168s0290, SapurV1A.0017s0770, SapurV1A.0033s0430, SapurV1A.0056s0400, SapurV1A.0025s0640,
SapurV1A.1624s0040, SapurV1A.0932s0180, SapurV1A.0099s0300, SapurV1A.0415s0050, SapurV1A.0014s0800, SapurV1A.0112s0190, SapurV1A.0085s0370, SapurV1A.2111s0010, SapurV1A.0353s0110, SapurV1A.0353s0120, SapurV1A.0049s0350, SapurV1A.0008s0850, SapurV1A.0374s0140, SapurV1A.0124s0260, SapurV1A.0038s0330, SapurV1A.1058s0080, SapurV1A.0670s0090, SapurV1A.0330s0110, SapurV1A.0442s0310, SapurV1A.0190s0230, SapurV1A.0058s0370, SapurV1A.1439s0050, SapurV1A.0093s0230, SapurV1A.0039s0470, SapurV1A.0003s0890,
SapurV1A.0072s0220, SapurV1A.0028s0230, SapurV1A.0033s0420, SapurV1A.0059s0210, SapurV1A.1660s0020, SapurV1A.0073s0210, SapurV1A.0003s0470, SapurV1A.1214s0020, SapurV1A.0206s0320, SapurV1A.0063s0610, SapurV1A.1247s0030, SapurV1A.0319s0130, SapurV1A.0024s0810, SapurV1A.2742s0020, SapurV1A.0577s0220, SapurV1A.0162s0060, SapurV1A.2087s0030, SapurV1A.0915s0050, SapurV1A.0406s0010, SapurV1A.0709s0210, SapurV1A.2228s0030, SapurV1A.0032s0050, SapurV1A.0219s0440, SapurV1A.0569s0190, SapurV1A.0135s0510,
SapurV1A.0629s0180, SapurV1A.0480s0020, SapurV1A.0063s0620, SapurV1A.1248s0040, SapurV1A.0611s0010, SapurV1A.1127s0020, SapurV1A.0423s0100, SapurV1A.1887s0060, SapurV1A.0021s0050, SapurV1A.0006s0980, SapurV1A.0149s0270
